DTDP-L-rhamnose biosynthesis in Aeromicrobium ginsengisoli

Class: Carbohydrate biosynthesis. Proteins placed by automatic annotation (unreviewed entries).

Other members. Genes: ESP70_019630 (A0A5M4F9T8)
